Oxidative phosphorylation in Novibacillus thermophilus

Class: Energy metabolism. Proteins placed by automatic annotation (unreviewed entries).

Member: cytochrome-c oxidase (EC 7.1.1.9). Genes: B0W44_04530 (A0A1U9K535)
  4 Fe(II)-[cytochrome c] + O2 + 8 H(+)(in) = 4 Fe(III)-[cytochrome c] + 2 H2O + 4 H(+)(out) [RHEA:11436]
